DTDP-L-rhamnose biosynthesis in Gloeothece verrucosa PCC 7822

Class: Carbohydrate biosynthesis. Proteins placed by automatic annotation (unreviewed entries).

Member: dTDP-4-dehydrorhamnose 3,5-epimerase (EC 5.1.3.13). Genes: Cyan7822_4159 (E0U7Z0)
  dTDP-4-dehydro-6-deoxy-alpha-D-glucose = dTDP-4-dehydro-beta-L-rhamnose [RHEA:16969]
Other members. Genes: Cyan7822_4160 (E0U7Z1), Cyan7822_3752 (E0UI36), Cyan7822_5881 (E0ULA5)
